# Sesquiterpenoid and triterpenoid biosynthesis - Blastococcus saxobsidens
KEGG pathway bsd00909
Organism: Blastococcus saxobsidens (Prokaryotes > Bacteria > Actinomycetota > Blastococcus)
Genes are placed on KEGG's reference pathway by orthology. The organism may not use every step.
Class: Metabolism > Metabolism of terpenoids and polyketides

Reactions
- Squalene <=> Diploptene (R07322, EC 5.4.99.17). Catalysed by squalene-hopene/tetraprenyl-beta-curcumene cyclase: shc (BLASA_0211).
- Squalene => Diplopterol. Squalene + H2O <=> Diplopterol (R07323, EC 4.2.1.129). Catalysed by squalene-hopene/tetraprenyl-beta-curcumene cyclase: shc.
